(R)-mevalonate biosynthesis in Linum usitatissimum

Class: Metabolic intermediate biosynthesis. Proteins placed by automatic annotation (unreviewed entries).

Sub-pathway: (R)-mevalonate from acetyl-CoA
Step 2 of 3: hydroxymethylglutaryl-CoA synthase (EC 2.3.3.10). Genes: B8Y0J3
  acetoacetyl-CoA + acetyl-CoA + H2O = (3S)-3-hydroxy-3-methylglutaryl-CoA + CoA + H(+) [RHEA:10188]

Not placed at a step:
Other members. Genes: C0L8G7
